Tyrosine metabolism - Gloeobacter morelensis
KEGG pathway gml00350
Organism: Gloeobacter morelensis (Prokaryotes > Bacteria > Cyanobacteriota > Gloeobacter)
Projected from a reference pathway through KEGG orthologs, so not all of it need apply to this organism.
Class: Metabolism > Amino acid metabolism

## Reactions
- L-Tyrosine <=> 3-(4-Hydroxyphenyl)pyruvate. L-Tyrosine + 2-Oxoglutarate <=> 3-(4-Hydroxyphenyl)pyruvate + L-Glutamate (R00734, EC 2.6.1.1, 2.6.1.9). Catalysed by aspartate aminotransferase: ISF26_18235; histidinol-phosphate aminotransferase: ISF26_02650, ISF26_19475.
- 3-(4-Hydroxyphenyl)pyruvate => Homogentisate. 3-(4-Hydroxyphenyl)pyruvate + Oxygen <=> Homogentisate + CO2 (R02521, EC 1.13.11.27). Catalysed by 4-hydroxyphenylpyruvate dioxygenase: ISF26_14315.
- Succinate semialdehyde => Succinate. Succinate semialdehyde + NAD+ + H2O <=> Succinate + NADH + H+ (R00713, EC 1.2.1.16). Catalysed by succinate-semialdehyde dehydrogenase / glutarate-semialdehyde dehydrogenase: ISF26_03265.
- Succinate semialdehyde => Succinate. Succinate semialdehyde + NADP+ + H2O <=> Succinate + NADPH + H+ (R00714, EC 1.2.1.16, 1.2.1.79). Catalysed by succinate-semialdehyde dehydrogenase / glutarate-semialdehyde dehydrogenase: ISF26_03265.
- 3,4-Dihydroxyphenylethyleneglycol <=> 3,4-Dihydroxymandelaldehyde. 3,4-Dihydroxyphenylethyleneglycol + NAD+ <=> 3,4-Dihydroxymandelaldehyde + NADH + H+ (R04880, EC 1.1.1.1). Catalysed by S-(hydroxymethyl)glutathione dehydrogenase / alcohol dehydrogenase: ISF26_11805.
